Phosphatidylinositol phosphate biosynthesis in Corynebacterium genitalium ATCC 33030

Class: Phospholipid metabolism. Proteins placed by automatic annotation (unreviewed entries).

Member. Genes: HMPREF0291_11477 (D7WCD9)
  1,2-di-(9Z-octadecenoyl)-sn-glycero-3-cytidine-5'-diphosphate + 1D-myo-inositol 3-phosphate = 1,2-di-(9Z-octadecenoyl)-sn-glycero-3-phospho-(1D-myo-inositol-3-phosphate) + CMP + H(+) [RHEA:61216]
  a CDP-1,2-diacyl-sn-glycerol + 1D-myo-inositol 3-phosphate = a 1,2-diacyl-sn-glycero-3-phospho-(1D-myo-inositol-3-phosphate) + CMP + H(+) [RHEA:60504]
